Organism: Ananas comosus
Source: PineappleCyc enzyme list, placed on PMN pathways by enzyme name (computationally predicted pathway/genome database)

Reaction steps:
1. pyruvate + phosphate + ATP <=> H+ + phosphoenolpyruvate + AMP + diphosphate (EC 2.7.9.1)
   enzyme: pyruvate phosphate dikinase, encoded by Aco024818
2. phosphoenolpyruvate + hydrogen carbonate => phosphate + oxaloacetate (EC 4.1.1.31)
   enzyme: phosphoenolpyruvate carboxylase, encoded by Aco018093, Aco010025, Aco016429
3. acetyl-CoA + H2O + oxaloacetate => citrate + coenzyme A + H+ (EC 2.3.3.3, 2.3.3.16, 2.3.3.1)
   enzyme: citrate synthase, encoded by Aco024619, Aco015687, Aco004295
4. citrate <=> cis-aconitate + H2O (EC 4.2.1.3)
   enzyme: aconitase, encoded by Aco009034, Aco011788, Aco008433, Aco014852
5. cis-aconitate + H2O <=> D-threo-isocitrate (EC 4.2.1.3)
   enzyme: aconitase, encoded by Aco009034, Aco011788, Aco008433, Aco014852
6. D-threo-isocitrate + NADP+ <=> 2-oxoglutarate + CO2 + NADPH (EC 1.1.1.42)
   enzyme: isocitrate dehydrogenase, encoded by Aco024224, Aco024445, Aco027998, Aco025719, Aco025722, Aco012805, Aco005500, Aco004534, Aco010689, Aco013591, Aco030333
7. NAD+ + D-threo-isocitrate => 2-oxoglutarate + NADH + CO2 (EC 1.1.1.286, 1.1.1.41)
   enzyme: isocitrate dehydrogenase, encoded by Aco024224, Aco024445, Aco027998, Aco025719, Aco025722, Aco012805, Aco005500, Aco004534, Aco010689, Aco013591, Aco030333
   follows step 5
8. 2-oxoglutarate + L-glutamine + 2 reduced ferredoxin [iron-sulfur] cluster + 2 H+ => 2 L-glutamate + 2 oxidized ferredoxin [iron-sulfur] cluster (EC 1.4.7.1)
   enzyme: glutamate dehydrogenase (ferredoxin), encoded by Aco019895
   follows step 6
9. ammonium + L-glutamate + ATP => H+ + L-glutamine + ADP + phosphate (EC 6.3.1.2)
   enzyme: glutamine synthetase, encoded by Aco014649, Aco018423, Aco009254, Aco002967, Aco014656, Aco029528, Aco013424

Genes (30): Aco024818, Aco018093, Aco010025, Aco016429, Aco024619, Aco015687, Aco004295, Aco009034, Aco011788, Aco008433, Aco014852, Aco024224, Aco024445, Aco027998, Aco025719, Aco025722, Aco012805, Aco005500, Aco004534, Aco010689, Aco013591, Aco030333, Aco019895, Aco014649, Aco018423, Aco009254, Aco002967, Aco014656, Aco029528, Aco013424

This is the pathway L-glutamine biosynthesis III

Identifier: PWY-6549
Synonyms: L-glutamine biosynthesis (nitrogen remobilization from senescing leaves); glutamine biosynthesis (nitrogen remobilization from senescing leaves)
Pathway class: L-glutamine Biosynthesis
Linked pathways: pyruvate -> alanine degradation III
Evidence in the reference record: experimental
References: PMID 20202167

Summary (from the reference record of this pathway):
General Background In plants, the protein levels in seeds influence seed survival in natural settings and help determine the seeds' nutritional value and processing properties when they are grown for human and animal consumption. A large fraction of this protein content may be derived from the remobilization of nitrogen from proteins in senescing leaves [PMID 11244107, 16690166, 17244043]. This nitrogen can be transported in the form of amino acids, prinicipally glutamine, through the phloem. Improving the efficiency of this process could lead to the production of seed-based crops with higher protein levels [PMID 20202167]. One of the enzymes in this pathway, pyruvate, orthodiphosphate dikinase (PPDK), plays a prominent role in photosynthesis in C4 plants such as Zea mays (maize), yet it is also expressed in C3 plants, such as Arabidopsis thaliana col. This pathway may help to explain the physiological function of PPDK in C3 plants [PMID 20202167]. Interestingly, in all plant species studied to date, both a cytosolic and a chloroplastic isoform of the PPDK enzyme are generated from alternative promoters upstream of the same chromosomal locus. Over-expression of the cytosolic form of this enzyme in Arabidopsis during senescence can lead to an increase in seed weight and seed nitrogen content indicating that this form of the enzyme may be important for nitrogen remobilization [PMID 20202167]. About This Pathway Portions of this pathway likely occurs in several subcellular compartments, notably, the cytosol, mitochondria, and chloroplast. The pyruvate that initally feeds into this pathway may be derived from the deamination of some amino acids, such as threonine, glycine, serine, alanine, and cysteine. Starting with pyruvate, after the sequential activities of cytosolic PPDK and PEP carboxylase, the oxaloacetate (OAA) produced can flow into the TCA cycle in the mitochondria where it can be converted to citrate. The citrate may be metabolized in the mitochondria or the cytosol by aconitase. The subsequent transformation of isocitrate into 2-oxoglutarate can be catalyzed by NAD+-dependent isocitrate dehydrogenase in the mitochondria [PMID 16527867] or by NADP+-dependent isocitrate dehydrogenase in the cytosol [PMID 20199623, 20202167]. In the chloroplast, this 2-oxoglutarate carbon skeleton can then be transformed into a nitrogen-transporting amino acid by the activities of glutamate synthase and glutamine synthase. The resulting L-glutamine can then be exported to seeds through the phloem [PMID 20202167].
